Gut microbiome atlas model msp_1401c: Pantothenate and CoA biosynthesis
Organism: unclassified Olsenella (metagenomic species pangenome msp_1401c)
8 reactions.
The model file names no subsystems; reactions are grouped by the subsystem or pathway that their identifiers have in BiGG, VMH, KEGG or MetaCyc, so a group may be only a fragment of its pathway.

- 2 Pyruvate + H+ -> CO2 + ALCTT in the cytosol. 2-Acetolactate pyruvate-lyase (carboxylating) (EC 2.2.1.6, 4.1.3.18), no gene assigned.
- 2,3-Dihydroxy-isovalerate -> H2O + 3-Methyl-2-oxobutanoate in the cytosol. 2,3-Dihydroxy-3-methylbutanoate hydro-lyase (EC 4.2.1.9), no gene assigned.
- ATP + Pantetheine -> ADP + Phosphopantetheine in the cytosol. ATP:pantothenate 4'-phosphotransferase (EC 2.7.1.33, 2.7.1.34), no gene assigned.
- ATP + Phosphopantetheine <-> PPi + Dephospho-CoA in the cytosol. ATP:pantetheine-4'-phosphate adenylyltransferase (EC 2.7.7.3), no gene assigned.
- ATP + Dephospho-CoA -> ADP + CoA in the cytosol. ATP:dephospho-CoA 3'-phosphotransferase (EC 2.7.1.24), no gene assigned.
- ATP + N-Pantothenoylcysteine <-> ADP + (R)-4'-Phosphopantothenoyl-L-cysteine in the cytosol. ATP:pantothenate 4'-phosphotransferase (EC 2.7.1.33), no gene assigned.
- H+ + (R)-4'-Phosphopantothenoyl-L-cysteine -> CO2 + Phosphopantetheine in the cytosol. N-[(R)-4'-Phosphopantothenoyl]-L-cysteine carboxy-lyase (EC 4.1.1.36), no gene assigned.
- ATP + PAN -> ADP + 4-phosphopantothenate in the cytosol. ATP:pantothenate 4'-phosphotransferase (EC 2.7.1.33), no gene assigned.